Acetyl-CoA biosynthesis in Pedobacter ginsenosidimutans

Class: Metabolic intermediate biosynthesis. Proteins placed by automatic annotation (unreviewed entries).

Sub-pathway: acetyl-CoA from acetate
Step 1 of 2: acetate kinase (EC 2.7.2.1). Genes: ackA (ASU31_27035, A0A0T5VIA7)
  acetate + ATP = acetyl phosphate + ADP [RHEA:11352]
